Organism: Caballeronia glathei. Proteins placed by automatic annotation (unreviewed entries).

Sub-pathway: protein N(6)-(lipoyl)lysine from octanoyl-[acyl-carrier-protein]
Step 1 of 2: lipoyl(octanoyl) transferase (EC 2.3.1.181). Genes: lipB (BG61_01655, A0A069Q549)
  octanoyl-[ACP] + L-lysyl-[protein] = N(6)-octanoyl-L-lysyl-[protein] + holo-[ACP] + H(+) [RHEA:17665]
Step 2 of 2: lipoyl synthase (EC 2.8.1.8). Genes: lipA (BG61_01650, A0A069PWH3)
  [[Fe-S] cluster scaffold protein carrying a second [4Fe-4S](2+) cluster] + N(6)-octanoyl-L-lysyl-[protein] + 2 oxidized [2Fe-2S]-[ferredoxin] + 2 S-adenosyl-L-methionine + 4 H(+) = [[Fe-S] cluster scaffold protein] + N(6)-[(R)-dihydrolipoyl]-L-lysyl-[protein] + 4 Fe(3+) + 2 hydrogen sulfide + 2 5'-deoxyadenosine + 2 L-methionine + 2 reduced [2Fe-2S]-[ferredoxin] [RHEA:16585]

Pathway: protein lipoylation via endogenous pathway (protein modification) in Caballeronia glathei.
